Acetyl-CoA biosynthesis in Microbacterium aerolatum

Class: Metabolic intermediate biosynthesis. Proteins placed by automatic annotation (unreviewed entries).

Sub-pathway: acetyl-CoA from acetate
Step 1 of 2: acetate kinase (EC 2.7.2.1). Genes: ackA (MAE01_28520, A0A511AI15)
  acetate + ATP = acetyl phosphate + ADP [RHEA:11352]
Step 2 of 2: phosphate acetyltransferase (EC 2.3.1.8). Genes: pta (MAE01_28510, A0A511AHL8)
  acetyl-CoA + phosphate = acetyl phosphate + CoA [RHEA:19521]
